Solute transport > carrier-mediated transport > APC superfamily > metal cation transporter (NRAMP)
Miscanthus sinensis, MapMan bin assignment (PLAZA 5.0)

Identifier: 24.2.3.10
Parent bin: Solute transport > carrier-mediated transport > APC superfamily

Genes assigned to this bin (14):
- MisinT293300
- Misin04G097000
- Misin18G228300
- Misin09G139400
- Misin07G028400
- Misin14G135600
- MisinT050900
- Misin02G147400
- Misin15G155500
- Misin01G442700
- Misin04G099000
- Misin02G425400
- Misin08G028600
- Misin04G098700
